EMBL GEMs Erythrobacter litoralis HTCC2594: Polyprenyl Metabolism
Organism: Erythrobacter litoralis HTCC2594
3 reactions and 2 genes.
The model file names no subsystems; reactions are grouped by the subsystem or pathway that their identifiers have in BiGG, VMH, KEGG or MetaCyc, so a group may be only a fragment of its pathway.

- Farnesyl diphosphate + 7 Isopentenyl diphosphate → 7 Diphosphate + All trans Decaprenyl diphosphate in the cytosol. Decaprenyl synthase (EC 2.5.1.91), encoded by WP_011413727.1.
- Isopentenyl diphosphate + All trans Decaprenyl diphosphate → Diphosphate + Undecaprenyl diphosphate in the cytosol. Undecaprenyl-diphosphate synthase, encoded by WP_011413727.1.
- 2-C-methyl-D-erythritol 2,4-cyclodiphosphate + H+ → 1-hydroxy-2-methyl-2-(E)-butenyl 4-diphosphate + H2O in the cytosol. 2C-methyl-D-erythritol 2,4 cyclodiphosphate dehydratase, encoded by WP_011414992.1.